phytyl diphosphate biosynthesis in Citrobacter sedlakii
Subsystem of 67826.48 (emmamglass/ProbioticsAndWomensHealth), a genome-scale metabolic model of Citrobacter sedlakii. It holds 3 reactions and 1 gene.
The model file names no subsystems; reactions are grouped by the subsystem or pathway that their identifiers have in BiGG, VMH, KEGG or MetaCyc, so a group may be only a fragment of its pathway.
The model names genes by KEGG entries, such as cpat:CLPA_c27280. These are probably homologs, not this organism's own genes.

1. RXN-7658 (rxn24354_c), EC 1.3.1.-
   NADPH + H+ + Geranylgeranyl diphosphate <=> Dihydrogeranylgeranyl diphosphate + NADP  (cytosol)
   Genes: cpat:CLPA_c27280

2. RXN-7659 (rxn24355_c), EC 1.3.1.-
   NADPH + H+ + Dihydrogeranylgeranyl diphosphate <=> NADP + Tetrahydrogeranylgeranyl diphosphate  (cytosol)
   Genes: cpat:CLPA_c27280

3. RXN-7660 (rxn24356_c), EC 1.3.1.-
   Tetrahydrogeranylgeranyl diphosphate + NADPH + H+ <=> Phytyl diphosphate + NADP  (cytosol)
   Genes: cpat:CLPA_c27280